Pyrimidine metabolism - Phaeobacter gallaeciensis DSM 26640
KEGG pathway pgd00240
Organism: Phaeobacter gallaeciensis DSM 26640 (Prokaryotes > Bacteria > Alphaproteobacteria > Phaeobacter)
The steps and any description are KEGG's general ones. This genome's genes are matched to them by orthology.
Class: Metabolism > Nucleotide metabolism

[Pyrimidine degradation, uracil => beta-alanine, thymine => 3-aminoisobutanoate (module M00046, complete in this genome)]
1) Uracil <=> 5,6-Dihydrouracil. 5,6-Dihydrouracil + NAD+ <=> Uracil + NADH + H+ (R00977, EC 1.3.1.1). Catalysed by dihydropyrimidine dehydrogenase (NAD+) subunit PreT: Gal_02123; dihydropyrimidine dehydrogenase (NAD+) subunit PreA: Gal_02122.
2) 5,6-Dihydrouracil <=> 3-Ureidopropionate. 5,6-Dihydrouracil + H2O <=> 3-Ureidopropionate (R02269, EC 3.5.2.2). Catalysed by dihydropyrimidinase: Gal_02119.
3) 3-Ureidopropionate => beta-Alanine. 3-Ureidopropionate + H2O <=> beta-Alanine + CO2 + Ammonia (R00905, EC 3.5.1.6). Catalysed by beta-ureidopropionase / N-carbamoyl-L-amino-acid hydrolase: Gal_02120.
4) New starting compound: Thymine <=> (R)-5,6-Dihydrothymine. (R)-5,6-Dihydrothymine + NAD+ <=> Thymine + NADH + H+ (R11026, EC 1.3.1.1). Catalysed by dihydropyrimidine dehydrogenase (NAD+) subunit PreT: Gal_02123; dihydropyrimidine dehydrogenase (NAD+) subunit PreA: Gal_02122.
5) (R)-5,6-Dihydrothymine <=> (R)-3-Ureidoisobutyrate. (R)-5,6-Dihydrothymine + H2O <=> (R)-3-Ureidoisobutyrate (R03055, EC 3.5.2.2). Catalysed by dihydropyrimidinase: Gal_02119.
6) (R)-3-Ureidoisobutyrate => (R)-3-Amino-2-methylpropanoate. (R)-3-Ureidoisobutyrate + H2O <=> (R)-3-Amino-2-methylpropanoate + CO2 + Ammonia (R04666, EC 3.5.1.6). Catalysed by beta-ureidopropionase / N-carbamoyl-L-amino-acid hydrolase: Gal_02120.

[Pyrimidine ribonucleotide biosynthesis, UMP => UDP/UTP,CDP/CTP (module M00052, complete in this genome)]
1) UMP <=> UDP. ATP + UMP <=> ADP + UDP (R00158, EC 2.7.4.22). Catalysed by uridylate kinase: Gal_01982.
2) UDP <=> UTP. ATP + UDP <=> ADP + UTP (R00156, EC 2.7.4.6). Catalysed by nucleoside-diphosphate kinase: Gal_01455.
3) UTP => CTP. ATP + UTP + Ammonia <=> ADP + Orthophosphate + CTP (R00571, EC 6.3.4.2). Catalysed by CTP synthase: Gal_01001. Alternatively: ATP + UTP + L-Glutamine + H2O <=> ADP + Orthophosphate + CTP + L-Glutamate (R00573, EC 6.3.4.2). Catalysed by CTP synthase: Gal_01001.
4) CTP <=> CDP. ATP + CDP <=> ADP + CTP (R00570, EC 2.7.4.6). Catalysed by nucleoside-diphosphate kinase: Gal_01455.

[De novo pyrimidine biosynthesis, glutamine (+ PRPP) => UMP (module M00051, partly present)]
1) L-Glutamine => Carbamoyl phosphate. 2 ATP + L-Glutamine + HCO3- + H2O <=> 2 ADP + Orthophosphate + L-Glutamate + Carbamoyl phosphate (R00575, EC 6.3.5.5). Catalysed by carbamoyl-phosphate synthase large subunit: Gal_00936; carbamoyl-phosphate synthase small subunit: Gal_02837.
2) Carbamoyl phosphate => N-Carbamoyl-L-aspartate. Carbamoyl phosphate + L-Aspartate <=> Orthophosphate + N-Carbamoyl-L-aspartate (R01397, EC 2.1.3.2). Catalysed by aspartate carbamoyltransferase catalytic subunit: Gal_03200.
3) N-Carbamoyl-L-aspartate <=> (S)-Dihydroorotate. (S)-Dihydroorotate + H2O <=> N-Carbamoyl-L-aspartate (R01993, EC 3.5.2.3). Catalysed by dihydroorotase: Gal_02400, Gal_03204.
4) (S)-Dihydroorotate <=> Orotate. (S)-Dihydroorotate + Quinone <=> Orotate + Hydroquinone (R01868, EC 1.3.5.2). Catalysed by dihydroorotate dehydrogenase: Gal_02191.
5) Orotate + 5-Phospho-alpha-D-ribose 1-diphosphate <=> Orotidine 5'-phosphate. Orotidine 5'-phosphate + Diphosphate <=> Orotate + 5-Phospho-alpha-D-ribose 1-diphosphate (R01870, EC 2.4.2.10). Catalysed by orotate phosphoribosyltransferase: Gal_02401.
6) Orotidine 5'-phosphate => UMP. Orotidine 5'-phosphate <=> UMP + CO2 (R00965, EC 4.1.1.23). Catalysed by orotidine-5'-phosphate decarboxylase: Gal_03306.

[Pyrimidine deoxyribonucleotide biosynthesis, UDP => dTTP (module M00938, partly present)]
1) UDP => dUDP. dUDP + Thioredoxin disulfide + H2O <=> Thioredoxin + UDP (R02018, EC 1.17.4.1). Catalysed by ribonucleoside-diphosphate reductase alpha chain: Gal_01667, Gal_02799.
2) dUDP <=> dUTP. ATP + dUDP <=> ADP + dUTP (R02331, EC 2.7.4.6). Catalysed by nucleoside-diphosphate kinase: Gal_01455.
3) dUTP => dUMP. dUTP + H2O <=> dUMP + Diphosphate (R02100, EC 3.6.1.23). Catalysed by dUTP diphosphatase: Gal_00767.
4) dUMP => dTMP. dUMP + 5,10-Methylenetetrahydrofolate <=> Dihydrofolate + dTMP (R02101, EC 2.1.1.45). Catalysed by thymidylate synthase: Gal_01284.
5) dTMP => dTDP. ATP + dTMP <=> ADP + dTDP (R02094, EC 2.7.4.9). Catalysed by dTMP kinase: Gal_02690.
6) dTDP <=> dTTP. ATP + dTDP <=> ADP + dTTP (R02093, EC 2.7.4.6). Catalysed by nucleoside-diphosphate kinase: Gal_01455.

[Deoxyribonucleotide biosynthesis, ADP/GDP/CDP/UDP => dATP/dGTP/dCTP/dUTP (module M00053, partly present)]
1) ADP => dADP. dADP + Thioredoxin disulfide + H2O <=> Thioredoxin + ADP (R02017, EC 1.17.4.1). Catalysed by ribonucleoside-diphosphate reductase alpha chain: Gal_01667, Gal_02799.
2) dADP => dATP. ATP + dADP <=> ADP + dATP (R01137, EC 2.7.4.6). Catalysed by nucleoside-diphosphate kinase: Gal_01455.
3) New starting compound: GDP => dGDP. dGDP + Thioredoxin disulfide + H2O <=> GDP + Thioredoxin (R02019, EC 1.17.4.1). Catalysed by ribonucleoside-diphosphate reductase alpha chain: Gal_01667, Gal_02799.
4) dGDP => dGTP. ATP + dGDP <=> ADP + dGTP (R01857, EC 2.7.4.6). Catalysed by nucleoside-diphosphate kinase: Gal_01455.
5) New starting compound: CDP => dCDP. dCDP + Thioredoxin disulfide + H2O <=> Thioredoxin + CDP (R02024, EC 1.17.4.1). Catalysed by ribonucleoside-diphosphate reductase alpha chain: Gal_01667, Gal_02799.
6) dCDP <=> dCTP. ATP + dCDP <=> ADP + dCTP (R02326, EC 2.7.4.6). Catalysed by nucleoside-diphosphate kinase: Gal_01455.
7) New starting compound: UDP => dUDP. Reaction R02018 (Gal_01667, Gal_02799), as in step 1 of module M00938.
8) dUDP <=> dUTP. Reaction R02331 (Gal_01455), as in step 2 of module M00938.

[Further reactions]
- Uracil => UMP. UMP + Diphosphate <=> Uracil + 5-Phospho-alpha-D-ribose 1-diphosphate (R00966, EC 2.4.2.9). Catalysed by uracil phosphoribosyltransferase: Gal_02209.
- UMP => Uridine. UMP + H2O <=> Uridine + Orthophosphate (R00963, EC 3.1.3.5). Catalysed by 5'/3'-nucleotidase: Gal_02415; 5'-nucleotidase / UDP-sugar diphosphatase: Gal_02189.
- Uracil <=> Pseudouridine 5'-phosphate. Uracil + D-Ribose 5-phosphate <=> Pseudouridine 5'-phosphate + H2O (R01055, EC 4.2.1.70). Catalysed by pseudouridylate synthase: Gal_01897.
- dUMP => dUDP. ATP + dUMP <=> ADP + dUDP (R02098, EC 2.7.4.9). Catalysed by dTMP kinase: Gal_02690.
- dUMP => Deoxyuridine. dUMP + H2O <=> Deoxyuridine + Orthophosphate (R02102, EC 3.1.3.5, 3.1.3.89). Catalysed by 5'/3'-nucleotidase: Gal_02415; 5'-nucleotidase: Gal_03608; 5'-nucleotidase / UDP-sugar diphosphatase: Gal_02189.
- Deoxyuridine => dUMP. ATP + Deoxyuridine <=> ADP + dUMP (R02099, EC 2.7.1.21). Catalysed by thymidine kinase: Gal_00926.
- Deoxyuridine <=> Uracil. Deoxyuridine + Orthophosphate <=> Uracil + 2-Deoxy-D-ribose 1-phosphate (R02484, EC 2.4.2.4). Catalysed by thymidine phosphorylase: Gal_02211.
- dTMP => Thymidine. dTMP + H2O <=> Thymidine + Orthophosphate (R01569, EC 3.1.3.5, 3.1.3.89). Catalysed by 5'/3'-nucleotidase: Gal_02415; 5'-nucleotidase: Gal_03608; 5'-nucleotidase / UDP-sugar diphosphatase: Gal_02189.
- Thymidine => dTMP. ATP + Thymidine <=> ADP + dTMP (R01567, EC 2.7.1.21). Catalysed by thymidine kinase: Gal_00926.
- Thymidine <=> Thymine + 2-Deoxy-D-ribose 1-phosphate. Thymidine + Orthophosphate <=> Thymine + 2-Deoxy-D-ribose 1-phosphate (R01570, EC 2.4.2.4). Catalysed by thymidine phosphorylase: Gal_02211.
- dTTP => dTMP. dTTP + H2O <=> dTMP + Diphosphate (R11323, EC 3.6.1.9, 3.6.1.-). Catalysed by nucleoside triphosphate diphosphatase: Gal_01435; nucleoside triphosphate pyrophosphatase: Gal_00134, Gal_03582.
- UTP => UMP. UTP + H2O <=> UMP + Diphosphate (R00662, EC 3.6.1.9, 3.6.1.-). Catalysed by nucleoside triphosphate diphosphatase: Gal_01435; nucleoside triphosphate pyrophosphatase: Gal_00134, Gal_03582.
- CTP => CMP. CTP + H2O <=> CMP + Diphosphate (R00515, EC 3.6.1.9, 3.6.1.-). Catalysed by nucleoside triphosphate diphosphatase: Gal_01435; nucleoside triphosphate pyrophosphatase: Gal_00134, Gal_03582.
- Cytosine => Uracil. Cytosine + H2O <=> Uracil + Ammonia (R00974, EC 3.5.4.1). Catalysed by cytosine/creatinine deaminase: Gal_00734.
- CMP => Cytidine. CMP + H2O <=> Cytidine + Orthophosphate (R00511, EC 3.1.3.5). Catalysed by 5'/3'-nucleotidase: Gal_02415; 5'-nucleotidase / UDP-sugar diphosphatase: Gal_02189.
- CMP <=> CDP. ATP + CMP <=> ADP + CDP (R00512, EC 2.7.4.25). Catalysed by CMP/dCMP kinase: Gal_03018.
- dCMP => Deoxycytidine. dCMP + H2O <=> Deoxycytidine + Orthophosphate (R01664, EC 3.1.3.5, 3.1.3.89). Catalysed by 5'/3'-nucleotidase: Gal_02415; 5'-nucleotidase: Gal_03608; 5'-nucleotidase / UDP-sugar diphosphatase: Gal_02189.
- dCMP <=> dCDP. ATP + dCMP <=> ADP + dCDP (R01665, EC 2.7.4.25). Catalysed by CMP/dCMP kinase: Gal_03018.
- 2'-Deoxy-5-hydroxymethylcytidine-5'-diphosphate => 2'-Deoxy-5-hydroxymethylcytidine-5'-triphosphate. 2'-Deoxy-5-hydroxymethylcytidine-5'-diphosphate + ATP <=> 2'-Deoxy-5-hydroxymethylcytidine-5'-triphosphate + ADP (R00139, EC 2.7.4.6). Catalysed by nucleoside-diphosphate kinase: Gal_01455.
- Deoxycytidine => Deoxyuridine. Deoxycytidine + H2O <=> Deoxyuridine + Ammonia (R02485, EC 3.5.4.5). Catalysed by cytidine deaminase: Gal_02212.
- dCTP => dUTP. dCTP + H2O <=> dUTP + Ammonia (R02325, EC 3.5.4.13). Catalysed by dCTP deaminase: Gal_02369.
- Cytidine => Uridine. Cytidine + H2O <=> Uridine + Ammonia (R01878, EC 3.5.4.5). Catalysed by cytidine deaminase: Gal_02212.
- 5-Methylcytosine => Thymine. 5-Methylcytosine + H2O <=> Thymine + Ammonia (R01411, EC 3.5.4.1). Catalysed by cytosine/creatinine deaminase: Gal_00734.
- 2',3'-Cyclic UMP => 3'-UMP. 2',3'-Cyclic UMP + H2O <=> 3'-UMP (R03538, EC 3.1.4.16). Catalysed by 2',3'-cyclic-nucleotide 2'-phosphodiesterase / 3'-nucleotidase: Gal_00396, Gal_01529; 2',3'-cyclic-nucleotide 2'-phosphodiesterase: Gal_01219.
- 3'-UMP => Uridine. 3'-UMP + H2O <=> Uridine + Orthophosphate (R01877, EC 3.1.3.6). Catalysed by 2',3'-cyclic-nucleotide 2'-phosphodiesterase / 3'-nucleotidase: Gal_00396, Gal_01529; 5'/3'-nucleotidase: Gal_02415.
- 2',3'-Cyclic CMP => 3'-CMP. 2',3'-Cyclic CMP + H2O <=> 3'-CMP (R03929, EC 3.1.4.16). Catalysed by 2',3'-cyclic-nucleotide 2'-phosphodiesterase / 3'-nucleotidase: Gal_00396, Gal_01529; 2',3'-cyclic-nucleotide 2'-phosphodiesterase: Gal_01219.
- 3'-CMP => Cytidine. 3'-CMP + H2O <=> Cytidine + Orthophosphate (R02370, EC 3.1.3.6). Catalysed by 2',3'-cyclic-nucleotide 2'-phosphodiesterase / 3'-nucleotidase: Gal_00396, Gal_01529; 5'/3'-nucleotidase: Gal_02415.

[Modules complete in this genome]
- Pyrimidine degradation, uracil => beta-alanine, thymine => 3-aminoisobutanoate (M00046)
- Pyrimidine ribonucleotide biosynthesis, UMP => UDP/UTP,CDP/CTP (M00052)
